Aminoacyl-tRNA biosynthesis - Salinispora arenicola
KEGG pathway saq00970
Organism: Salinispora arenicola (Prokaryotes > Bacteria > Actinomycetota > Salinispora)
Projected from a reference pathway through KEGG orthologs, so not all of it need apply to this organism.
Class: Genetic Information Processing > Translation

[Reactions]
L-Tyrosine => L-Tyrosyl-tRNA(Tyr). ATP + L-Tyrosine + tRNA(Tyr) <=> AMP + Diphosphate + L-Tyrosyl-tRNA(Tyr) (R02918, EC 6.1.1.1). Catalysed by tyrosyl-tRNA synthetase: Sare_1896.
L-Alanine => L-Alanyl-tRNA. ATP + L-Alanine + tRNA(Ala) <=> AMP + Diphosphate + L-Alanyl-tRNA (R03038, EC 6.1.1.7). Catalysed by alanyl-tRNA synthetase: Sare_1819.
L-Arginine => L-Arginyl-tRNA(Arg). ATP + L-Arginine + tRNA(Arg) <=> AMP + Diphosphate + L-Arginyl-tRNA(Arg) (R03646, EC 6.1.1.19). Catalysed by arginyl-tRNA synthetase: Sare_4035, Sare_0153.
L-Asparaginyl-tRNA(Asn) => L-Aspartyl-tRNA(Asn). L-Asparaginyl-tRNA(Asn) + L-Glutamate + Orthophosphate + ADP <=> L-Aspartyl-tRNA(Asn) + L-Glutamine + ATP + H2O (R04212, EC 6.3.5.6). Catalysed by aspartyl-tRNA(Asn)/glutamyl-tRNA(Gln) amidotransferase subunit A: Sare_1112; aspartyl-tRNA(Asn)/glutamyl-tRNA(Gln) amidotransferase subunit B: Sare_1113; aspartyl-tRNA(Asn)/glutamyl-tRNA(Gln) amidotransferase subunit C: Sare_1111.
L-Cysteine => L-Cysteinyl-tRNA(Cys). ATP + L-Cysteine + tRNA(Cys) <=> AMP + Diphosphate + L-Cysteinyl-tRNA(Cys) (R03650, EC 6.1.1.16). Catalysed by cysteinyl-tRNA synthetase: Sare_4659.
Glutaminyl-tRNA => L-Glutamyl-tRNA(Gln). Glutaminyl-tRNA + L-Glutamate + Orthophosphate + ADP <=> L-Glutamyl-tRNA(Gln) + L-Glutamine + ATP + H2O (R03905, EC 6.3.5.7). Catalysed by aspartyl-tRNA(Asn)/glutamyl-tRNA(Gln) amidotransferase subunit A: Sare_1112; aspartyl-tRNA(Asn)/glutamyl-tRNA(Gln) amidotransferase subunit B: Sare_1113; aspartyl-tRNA(Asn)/glutamyl-tRNA(Gln) amidotransferase subunit C: Sare_1111.
Glycine => Glycyl-tRNA(Gly). ATP + Glycine + tRNA(Gly) <=> AMP + Diphosphate + Glycyl-tRNA(Gly) (R03654, EC 6.1.1.14). Catalysed by glycyl-tRNA synthetase: Sare_3810; glycyl-tRNA synthetase: Sare_4496.
L-Histidine => L-Histidyl-tRNA(His). ATP + L-Histidine + tRNA(His) <=> AMP + Diphosphate + L-Histidyl-tRNA(His) (R03655, EC 6.1.1.21). Catalysed by histidyl-tRNA synthetase: Sare_1809.
L-Isoleucine => L-Isoleucyl-tRNA(Ile). ATP + L-Isoleucine + tRNA(Ile) <=> AMP + Diphosphate + L-Isoleucyl-tRNA(Ile) (R03656, EC 6.1.1.5). Catalysed by isoleucyl-tRNA synthetase: Sare_3866.
L-Leucine => L-Leucyl-tRNA. ATP + L-Leucine + tRNA(Leu) <=> AMP + Diphosphate + L-Leucyl-tRNA (R03657, EC 6.1.1.4). Catalysed by leucyl-tRNA synthetase: Sare_3451.
L-Lysine => L-Lysyl-tRNA. ATP + L-Lysine + tRNA(Lys) <=> AMP + Diphosphate + L-Lysyl-tRNA (R03658, EC 6.1.1.6). Catalysed by lysyl-tRNA synthetase, class II: Sare_4711.
L-Methionine => L-Methionyl-tRNA. ATP + L-Methionine + tRNA(Met) <=> AMP + Diphosphate + L-Methionyl-tRNA (R03659, EC 6.1.1.10). Catalysed by methionyl-tRNA synthetase: Sare_0570, Sare_0722, Sare_1044, Sare_2149.
L-Methionyl-tRNA + 10-Formyltetrahydrofolate <=> Tetrahydrofolate + N-Formylmethionyl-tRNA (R03940, EC 2.1.2.9). Catalysed by methionyl-tRNA formyltransferase: Sare_1862.
L-Phenylalanine => L-Phenylalanyl-tRNA(Phe). ATP + L-Phenylalanine + tRNA(Phe) <=> AMP + Diphosphate + L-Phenylalanyl-tRNA(Phe) (R03660, EC 6.1.1.20). Catalysed by phenylalanyl-tRNA synthetase alpha chain: Sare_1879; phenylalanyl-tRNA synthetase beta chain: Sare_1880.
L-Proline => L-Prolyl-tRNA(Pro). ATP + L-Proline + tRNA(Pro) <=> AMP + Diphosphate + L-Prolyl-tRNA(Pro) (R03661, EC 6.1.1.15). Catalysed by prolyl-tRNA synthetase: Sare_3553, Sare_1192.
L-Serine => L-Seryl-tRNA(Ser). ATP + L-Serine + tRNA(Ser) <=> AMP + Diphosphate + L-Seryl-tRNA(Ser) (R03662, EC 6.1.1.11). Catalysed by seryl-tRNA synthetase: Sare_3640.
L-Threonine => L-Threonyl-tRNA(Thr). ATP + L-Threonine + tRNA(Thr) <=> AMP + Diphosphate + L-Threonyl-tRNA(Thr) (R03663, EC 6.1.1.3). Catalysed by threonyl-tRNA synthetase: Sare_1770, Sare_0784.
L-Tryptophan => L-Tryptophanyl-tRNA(Trp). ATP + L-Tryptophan + tRNA(Trp) <=> AMP + Diphosphate + L-Tryptophanyl-tRNA(Trp) (R03664, EC 6.1.1.2). Catalysed by tryptophanyl-tRNA synthetase: Sare_0741, Sare_1145.
L-Valine => L-Valyl-tRNA(Val). ATP + L-Valine + tRNA(Val) <=> AMP + Diphosphate + L-Valyl-tRNA(Val) (R03665, EC 6.1.1.9). Catalysed by valyl-tRNA synthetase: Sare_3872, Sare_0019.
L-Aspartate => L-Aspartyl-tRNA(Asp). tRNA(Asp) + L-Aspartate + ATP <=> L-Aspartyl-tRNA(Asp) + Diphosphate + AMP (R05577, EC 6.1.1.12). Catalysed by aspartyl-tRNA synthetase: Sare_1812.
L-Glutamate => L-Glutamyl-tRNA(Glu). tRNA(Glu) + L-Glutamate + ATP <=> L-Glutamyl-tRNA(Glu) + Diphosphate + AMP (R05578, EC 6.1.1.17). Catalysed by glutamyl-tRNA synthetase: Sare_3615.
L-Serine => L-Seryl-tRNA(Sec). ATP + L-Serine + tRNA(Sec) <=> AMP + Diphosphate + L-Seryl-tRNA(Sec) (R08218, EC 6.1.1.11). Catalysed by seryl-tRNA synthetase: Sare_3640.

[Other genes on the map]
Sare_R0016: tRNA-Ala [K14218]
Sare_R0012: tRNA-Ala [K14218]
Sare_R0002: tRNA-Ala [K14218]
Sare_R0048: tRNA-Arg [K14219]
Sare_R0011: tRNA-Arg [K14219]
Sare_R0057: tRNA-Arg [K14219]
Sare_R0049: tRNA-Arg [K14219]
Sare_R0042: tRNA-Asn [K14220]
Sare_R0061: tRNA-Asp [K14221]
Sare_R0025: tRNA-Cys [K14222]
Sare_R0021: tRNA-Gln [K14223]
Sare_R0013: tRNA-Gln [K14223]
Sare_R0062: tRNA-Glu [K14224]
Sare_R0022: tRNA-Glu [K14224]
Sare_R0023: tRNA-Glu [K14224]
Sare_R0004: tRNA-Gly [K14225]
Sare_R0024: tRNA-Gly [K14225]
Sare_R0027: tRNA-Gly [K14225]
Sare_R0047: tRNA-Gly [K14225]
Sare_R0019: tRNA-His [K14226]
Sare_R0001: tRNA-Ile [K14227]
Sare_R0018: tRNA-Leu [K14228]
Sare_R0014: tRNA-Leu [K14228]
Sare_R0003: tRNA-Leu [K14228]
Sare_R0037: tRNA-Leu [K14228]
Sare_R0038: tRNA-Leu [K14228]
Sare_R0020: tRNA-Lys [K14229]
Sare_R0017: tRNA-Lys [K14229]
Sare_R0034: tRNA-Lys [K14229]
Sare_R0041: tRNA-Met [K14230]
Sare_R0053: tRNA-Met [K14230]
Sare_R0050: tRNA-Met [K14230]
Sare_R0051: tRNA-Met [K14230]
Sare_R0060: tRNA-Phe [K14231]
Sare_R0059: tRNA-Pro [K14232]
Sare_R0046: tRNA-Pro [K14232]
Sare_R0033: tRNA-Pro [K14232]
Sare_R0035: tRNA-Pro [K14232]
Sare_R0009: tRNA-Ser [K14233]
Sare_R0008: tRNA-Ser [K14233]
Sare_R0063: tRNA-Ser [K14233]
Sare_R0056: tRNA-Ser [K14233]
Sare_R0054: tRNA-Thr [K14234]
Sare_R0055: tRNA-Thr [K14234]
Sare_R0058: tRNA-Thr [K14234]
Sare_R0052: tRNA-Trp [K14235]
Sare_R0010: tRNA-Tyr [K14236]
Sare_R0029: tRNA-Val [K14237]
Sare_R0040: tRNA-Val [K14237]
Sare_R0026: tRNA-Val [K14237]
Sare_R0028: tRNA-Val [K14237]
